Gut microbiome atlas model msp_1637: Pyrimidine metabolism
Organism: unclassified Ruminococcaceae (metagenomic species pangenome msp_1637)
48 reactions.
The model file names no subsystems; reactions are grouped by the subsystem or pathway that their identifiers have in BiGG, VMH, KEGG or MetaCyc, so a group may be only a fragment of its pathway.

- ATP + 2'-Deoxy-5-hydroxymethylcytidine-5'-diphosphate <-> ADP + 2'-Deoxy-5-hydroxymethylcytidine-5'-triphosphate in the cytosol. rxn00107 (EC 2.7.4.6), no gene assigned.
- ATP + UDP <-> ADP + UTP in the cytosol. ATP:nucleoside-diphosphate phosphatransferase (EC 2.7.4.6), no gene assigned.
- UTP + Cytidine -> UDP + CMP in the cytosol. UTP:cytidine 5'-phosphotransferase (EC 2.7.1.48), no gene assigned.
- ATP + NH3 + UTP <-> ADP + Phosphate + CTP + 2 H+ in the cytosol. UTP:ammonia ligase(ADP-forming) (EC 6.3.4.2), no gene assigned.
- H2O + CTP + H+ -> NH3 + UTP in the cytosol. CTP aminohydrolase (EC 3.5.4.13), no gene assigned.
- H2O + ATP + L-Glutamine + UTP -> ADP + Phosphate + L-Glutamate + CTP + 2 H+ in the cytosol. UTP:ammonia ligase(ADP-forming) (EC 6.3.4.2), no gene assigned.
- ATP + CDP <-> ADP + CTP in the cytosol. ATP:nucleoside-diphosphate phosphatransferase (EC 2.7.4.6), no gene assigned.
- UTP + Uridine -> UDP + UMP in the cytosol. UTP:uridine 5'-phosphotransferase (EC 2.7.1.48), no gene assigned.
- ATP + UMP <-> ADP + UDP in the cytosol. ATP:nucleoside-phosphate phosphotransferase (EC 2.7.4.4, 2.7.4.14, 2.7.4.22, 2.7.4.-), no gene assigned.
- H2O + UMP -> Phosphate + H+ + Uridine in the cytosol. Uridine 5'-monophosphate phosphohydrolase (EC 3.1.3.5, 3.1.3.5), no gene assigned.
- ATP + Uridine -> ADP + UMP in the cytosol. ATP:uridine 5'-phosphotransferase (EC 2.7.1.48), no gene assigned.
- H+ + Orotidylic acid <-> CO2 + UMP in the cytosol. Orotidine-5'-phosphate carboxy-lyase (EC 4.1.1.23), no gene assigned.
- GTP + Uridine -> GDP + UMP in the cytosol. GTP:uridine 5'-phosphotransferase (EC 2.7.1.48), no gene assigned.
- ITP + Uridine -> IDP + UMP in the cytosol. ITP:uridine 5'-phosphotransferase (EC 2.7.1.48), no gene assigned.
- Phosphate + H+ + Uridine <-> Uracil + Ribose 1-phosphate in the cytosol. Uridine:orthophosphate ribosyltransferase (EC 2.4.2.2, 2.4.2.3), no gene assigned.
- Uracil + PRPP -> PPi + UMP in the cytosol. UMP:pyrophosphate phosphoribosyltransferase (EC 2.4.2.9), no gene assigned.
- Phosphate + H+ + Deoxyuridine <-> Uracil + deoxyribose-1-phosphate in the cytosol. deoxyuridine:orthophosphate 2-deoxy-D-ribosyltransferase (EC 2.4.2.1, 2.4.2.4, 2.4.2.23, 2.4.2.2), no gene assigned.
- Phosphate + H+ + Thymidine <-> Thymine + deoxyribose-1-phosphate in the cytosol. Thymidine:orthophosphate deoxyribosyltransferase (EC 2.4.2.4), no gene assigned.
- Phosphate + H+ + Cytidine <-> Cytosine + Ribose 1-phosphate in the cytosol. Cytidine:orthophosphate alpha-D-ribosyltransferase (EC 2.4.2.2), no gene assigned.
- dGTP + Uridine -> UMP + dGDP in the cytosol. dGTP:uridine 5'-phosphotransferase (EC 2.7.1.48), no gene assigned.
- Uridine + dUTP -> UMP + dUDP in the cytosol. dUTP:uridine 5'-phosphotransferase (EC 2.7.1.48), no gene assigned.
- ATP + dUMP <-> ADP + dUDP in the cytosol. ATP:dTMP phosphotransferase (EC 2.7.4.4, 2.7.4.9), no gene assigned.
- ATP + dUDP <-> ADP + dUTP in the cytosol. ATP:nucleoside-diphosphate phosphatransferase (EC 2.7.4.6), no gene assigned.
- H2O + dUTP -> PPi + dUMP in the cytosol. dUTP nucleotidohydrolase (EC 3.6.1.19, 3.6.1.23), no gene assigned.
- H2O + dUMP -> Phosphate + H+ + Deoxyuridine in the cytosol. 5'-nucleotidase (dUMP) (EC 3.1.3.5, 3.1.3.5), no gene assigned.
- ATP + Deoxyuridine -> ADP + dUMP in the cytosol. ATP:deoxyuridine 5'-phosphotransferase (EC 2.7.1.21), no gene assigned.
- dUTP + Cytidine -> CMP + dUDP in the cytosol. dUTP:cytidine 5'-phosphotransferase (EC 2.7.1.48), no gene assigned.
- UTP + trdrd -> H2O + dUTP + trdox in the cytosol. Ribonucleotide reductase: UTP (EC 1.17.4.2), no gene assigned.
- H2O + CMP -> Phosphate + H+ + Cytidine in the cytosol. Cytidine-5'-monophosphate phosphohydrolase (EC 3.1.3.5, 3.1.3.5), no gene assigned.
- ATP + Cytidine -> ADP + CMP in the cytosol. ATP:cytidine 5'-phosphotransferase (EC 2.7.1.48), no gene assigned.
- GTP + Cytidine -> GDP + CMP in the cytosol. GTP:cytidine 5'-phosphotransferase (EC 2.7.1.48), no gene assigned.
- ITP + Cytidine -> CMP + IDP in the cytosol. ITP:cytidine 5'-phosphotransferase (EC 2.7.1.48), no gene assigned.
- H2O + H+ + Cytidine -> NH3 + Uridine in the cytosol. Cytidine aminohydrolase (EC 3.5.4.5), no gene assigned.
- dGTP + Cytidine -> CMP + dGDP in the cytosol. dGTP:cytidine 5'-phosphotransferase (EC 2.7.1.48), no gene assigned.
- ATP + CMP <-> ADP + CDP in the cytosol. ATP:CMP phosphotransferase (EC 2.7.4.14), no gene assigned.
- H2O + 2 ATP + L-Glutamine + H2CO3 -> 2 ADP + Phosphate + L-Glutamate + H+ + Carbamoylphosphate in the cytosol. Carbon-dioxide:L-glutamine amido-ligase (ADP-forming, (EC 6.3.5.5), no gene assigned.
- L-Aspartate + Carbamoylphosphate -> Phosphate + 2 H+ + N-Carbamoyl-L-aspartate in the cytosol. Carbamoyl-phosphate:L-aspartate carbamoyltransferase (EC 2.1.3.2), no gene assigned.
- H2O + S-Dihydroorotate <-> H+ + N-Carbamoyl-L-aspartate in the cytosol. (S)-Dihydroorotate amidohydrolase (EC 3.5.2.3), no gene assigned.
- H2O + UppppU -> UTP + UMP in the cytosol. P1,P4-Bis(5'-nucleosyl)-tetraphosphate nucleotidohydrolase (EC 3.6.1.17), no gene assigned.
- NADH + H+ + Orotate -> NAD + S-Dihydroorotate in the cytosol. (S)-Dihydroorotate:(acceptor) oxidoreductase (EC 1.3.1.14, 1.3.99.11, 1.3.3.2), no gene assigned.
- PRPP + Orotate -> PPi + Orotidylic acid in the cytosol. Orotidine-5'-phosphate:pyrophosphate phosphoribosyltransferase (EC 2.4.2.10), no gene assigned.
- ATP + dTMP <-> ADP + dTDP in the cytosol. ATP:dTMP phosphotransferase (EC 2.7.4.12, 2.7.4.9), no gene assigned.
- H2O + H+ + Deoxycytidine -> NH3 + Deoxyuridine in the cytosol. Deoxycytidine aminohydrolase (EC 3.5.4.14, 3.5.4.5), no gene assigned.
- H2O + 2',3'-Cyclic UMP -> 3'-UMP in the cytosol. 2',3'-Cyclic UMP 3'-nucleotidohydrolase (EC 3.1.4.16), no gene assigned.
- H2O + 3'-UMP -> Phosphate + H+ + Uridine in the cytosol. Uridine 3'-monophosphate phosphohydrolase (EC 3.1.3.6), no gene assigned.
- H2O + 2',3'-Cyclic CMP -> 3'-CMP in the cytosol. 2',3'-Cyclic CMP 3'-nucleotidohydrolase (EC 3.1.4.16), no gene assigned.
- H2O + 3'-CMP -> Phosphate + H+ + Cytidine in the cytosol. Cytidine 3'-phosphate phosphohydrolase (EC 3.1.3.6), no gene assigned.
- NADP + trdrd -> NADPH + H+ + trdox in the cytosol. TRDR (EC 1.6.4.5, 1.8.1.9), no gene assigned.